TCA cycle in Adhaeribacter aquaticus DSM 16391
Subsystem of EMBL GEMs Adhaeribacter aquaticus DSM 16391, a genome-scale metabolic model of Adhaeribacter aquaticus DSM 16391. It holds 3 reactions and 4 genes.
The model file names no subsystems; reactions are grouped by the subsystem or pathway that their identifiers have in BiGG, VMH, KEGG or MetaCyc, so a group may be only a fragment of its pathway.

1. Pyruvate carboxylase (PC), EC 6.4.1.1
   ATP + Bicarbonate + Pyruvate → ADP + H+ + Oxaloacetate + Phosphate  (cytosol)
   Genes: WP_026461728.1

2. Pyruvate dehydrogenase (dihydrolipoamide dehydrogenase) reversible (PDHcr), EC 1.8.1.4
   Nicotinamide adenine dinucleotide + Dihydrolipoamide → H+ + Nicotinamide adenine dinucleotide - reduced + Lipoamide  (cytosol)
   Genes: WP_026461873.1 or WP_026463225.1

3. Oxoglutarate dehydrogenase (lipoamide) (AKGDa), EC 1.2.4.2
   2-Oxoglutarate + H+ + Lipoamide ⇌ CO2 + S Succinyldihydrolipoamide  (cytosol)
   Genes: WP_026461875.1